Glycosylphosphatidylinositol-anchor biosynthesis in Candidatus Hydrogenisulfobacillus filiaventi

Class: Glycolipid biosynthesis. Proteins placed by automatic annotation (unreviewed entries).

Other members. Genes: R50_0602 (A0A6F8ZE10), R50_1291 (A0A6F8ZGG6)
